Urea cycle in Hyaloscypha bicolor E

Class: Nitrogen metabolism. Proteins placed by automatic annotation (unreviewed entries).

Sub-pathway: L-ornithine and urea from L-arginine
Step 1 of 1: arginase (EC 3.5.3.1). Genes: K444DRAFT_515610 (A0A2J6TXJ9)
  L-arginine + H2O = urea + L-ornithine [RHEA:20569]
